AGORA2 Streptococcus constellatus subsp pharyngis SK1060, a genome-scale metabolic model of Streptococcus constellatus subsp pharyngis SK1060: subsystems with one or two reactions

1. Aminobutyraldehyde Dehydrogenase, EC 1.2.1.-, 1.2.1.19, 1.2.1.3
   4-Aminobutanal + H2O + NAD+ => 4-Aminobutanoate + 2 H+ + NADH  (cytosol)
   Genes: g.23362.CDS.147
Subsystem: Beta-alanine metabolism

1. L-ascorbate 6-phosphate lactonase, EC 3.1.1.-
   L-ascorbate-6-phosphate + H2O => 3-keto-L-gulonate-6-phosphate + H+  (cytosol)
   Genes: g.23362.CDS.1519
2. galactarate dehydratase, EC 4.2.1.42
   D-Galactarate => 5-Dehydro-4-deoxy-D-glucarate + H2O  (cytosol)
   Genes: g.23362.CDS.1478
Subsystem: Ascorbate and aldarate metabolism

1. biotin-carboxyl-carrier-protein:carbon-dioxide ligase (ADP-forming)
   Holocarboxylase (biotin covalent bound to Lys residue of apoC) + ATP + Bicarbonate => ADP + Carboxybiotin-carboxyl-carrier protein + H+ + phosphate  (cytosol)
   Genes: (g.23362.CDS.76 or g.23362.CDS.276 or g.23362.CDS.206) and (g.23362.CDS.884) and (g.23362.CDS.256)
Subsystem: Biotin metabolism

1. Coproporphyrinogen Oxidase (O2 Required), EC 1.3.3.3
   Coproporphyrinogen III + 2 H+ + O2 => 2 CO2 + 2 H2O + Protoporphyrinogen IX  (cytosol)
   Genes: g.23362.CDS.897
Subsystem: Heme synthesis

1. Glucose-1-Phosphate Thymidylyltransferase, EC 2.7.7.24
   dTTP + D-Glucose 1-phosphate + H+ => dTDP-glucose(2-) + Diphosphate  (cytosol)
   Genes: g.23362.CDS.1163
2. DTDPglucose 4, 6-Dehydratase, EC 4.2.1.46
   dTDP-glucose(2-) => dTDP-4-dehydro-6-deoxy-alpha-D-glucose(2-) + H2O  (cytosol)
   Genes: g.23362.CDS.1478
Subsystem: Nucleotide sugar metabolism

1. Glutamyl-tRNA synthetase, EC 6.1.1.17
   ATP + L-glutamate + tRNA (Glu) => AMP + L-Glutamyl-tRNA(Glu) + Diphosphate  (cytosol)
   Genes: g.23362.CDS.1827
Subsystem: tRNA Charging

1. NADH peroxidase
   Hydrogen peroxide + H+ + NADH <=> 2 H2O + NAD+  (cytosol)
   Genes: ((g.23362.CDS.895)) or ((g.23362.CDS.895))
Subsystem: Miscellaneous

1. Sialidase, Cytosol (Neu2)
   GT1b + H2O => N-acetylneuraminate + GD1b  (cytosol)
   Genes: g.23362.CDS.2352 or g.23362.CDS.1426 or g.23362.CDS.1301
Subsystem: O-glycan degradation

1. R04987, EC 1.14.13.-
   2-Octaprenylphenol + H+ + NADPH + O2 => 2-Octaprenyl-6-hydroxyphenol + H2O + NADP+  (cytosol)
   Genes: g.23362.CDS.2296
2. 2-Octaprenylphenol hydroxylase
   2-Octaprenylphenol + 0.5 O2 => 2-Octaprenyl-6-hydroxyphenol  (cytosol)
   Genes: 1035184.3.peg.2292
Subsystem: Ubiquinone and other terpenoid-quinone biosynthesis

1. nitrate reductase NADPH, EC 1.7.1.3
   H+ + NADPH + Nitrate => H2O + NADP+ + Nitrite  (cytosol)
   Genes: g.23362.CDS.488
Subsystem: Nitrogen metabolism

1. Oxaloacetate Decarboxylase, EC 1.1.1.38, 1.1.1.40, 4.1.1.-, 4.1.1.3
   H+ + Oxaloacetate => CO2 + Pyruvate  (cytosol)
   Genes: g.23362.CDS.2217 or g.23362.CDS.2392
2. ATP:(R)-Glycerate 3-Phosphotransferase Ec:2.7.1.31
   ATP + D-glycerate => 3-Phospho-D-glycerate + ADP + H+  (cytosol)
   Genes: g.23362.CDS.1083
Subsystem: Unassigned

1. Phosphoglycolate Phosphatase, EC 3.1.3.18
   2-phosphonatoglycolate(3-) + H2O => glycolate + phosphate  (cytosol)
   Genes: g.23362.CDS.1932
Subsystem: Glyoxylate and dicarboxylate metabolism

1. Inorganic Diphosphatase, EC 3.6.1.1
   H2O + Diphosphate => H+ + 2 phosphate  (cytosol)
   Genes: g.23362.CDS.105
Subsystem: Oxidative phosphorylation

1. raffinose hydrolyzing enzyme, EC 3.2.1.26
   H2O + Raffinose => D-Fructose + Melibiose  (cytosol)
   Genes: g.23362.CDS.998 or g.23362.CDS.1325
Subsystem: Plant polysaccharide degradation

1. Retinol Dehydrogenase (All-Trans), EC 1.1.1.1, 1.1.1.105
   NAD+ + All-trans-Retinol <=> H+ + NADH + All-trans-Retinal  (cytosol)
   Genes: g.23362.CDS.2318 or g.23362.CDS.874 or g.23362.CDS.2026 or g.23362.CDS.2000 or g.23362.CDS.760 or g.23362.CDS.2063
Subsystem: Vitamin A metabolism

1. RE1944, EC 2.3.1.65
   ATP + Lipoate <=> lipoyl-AMP(1-) + Diphosphate  (cytosol)
   Genes: g.23362.CDS.440
Subsystem: Lipoate metabolism

1. Sedoheptulose 1,7-bisphosphate 1-phosphohydrolase
   H2O + Sedoheptulose 1,7-bisphosphate => phosphate + Sedoheptulose 7-phosphate  (cytosol)
   Genes: g.23362.CDS.470
Subsystem: Carbon fixation in photosynthetic organisms

1. Superoxide Dismutase, EC 1.15.1.1
   2 H+ + 2 superoxide => Hydrogen peroxide + O2  (cytosol)
   Genes: g.23362.CDS.476
2. hydrogen peroxide reductase (thioredoxin), EC 1.11.1.7
   Hydrogen peroxide + Reduced thioredoxin => 2 H2O + Oxidized thioredoxin  (cytosol)
   Genes: g.23362.CDS.2158 or g.23362.CDS.2152
Subsystem: ROS detoxification

1. Peptide-methionine thioredoxin-disulfide S-oxidoreductase
   H2O + Peptide-L-methionine + Oxidized thioredoxin <=> Peptide-L-methionine (R)-S-oxide + Reduced thioredoxin  (cytosol)
   Genes: g.23362.CDS.2079 or g.23362.CDS.371
Subsystem: Others

1. Thioredoxin reductase (EC 1.8.1.9)
   H+ + NADPH + Oxidized thioredoxin <=> NADP+ + Reduced thioredoxin  (cytosol)
   Genes: g.23362.CDS.906 or g.23362.CDS.771 or g.23362.CDS.66
2. Thiosulfate thiol sulfurtransferase
   2 Reduced glutathione + thiosulfate(2-) <=> Oxidized glutathione + Hydrogen sulfide + Sulfite  (cytosol)
   Genes: g.23362.CDS.288 or g.23362.CDS.467 or g.23362.CDS.80
Subsystem: Sulfur metabolism

1. ATP:Pantothenate 4-Phosphotransferase, EC 2.7.1.33
   N-[(R)-pantothenoyl]-L-cysteinate + ATP <=> N-((R)-4-Phosphopantothenoyl)-L-cysteine + ADP + H+  (cytosol)
   Genes: g.23362.CDS.233
Subsystem: CoA catabolism

1. Alcohol Dehydrogenase Bile Acid Biosynthesis
   NAD+ + 5beta-cholestane-3alpha,7alpha,26-triol <=> H+ + NADH + 3alpha,7alpha-dihydroxy-5beta-cholestan-26-al  (cytosol)
   Genes: g.23362.CDS.760 or g.23362.CDS.2063 or g.23362.CDS.874 or g.23362.CDS.2318 or g.23362.CDS.2000 or g.23362.CDS.2026
Subsystem: Bile acid synthesis